Photosynthesis > photophosphorylation > photosystem I > LHC-I complex > component LHCa5
Setaria italica, MapMan bin assignment (PLAZA 5.0)

Identifier: 1.1.4.1.5
Parent bin: Photosynthesis > photophosphorylation > photosystem I > LHC-I complex

Genes assigned to this bin (1):
- Seita.1G330600
